Organism: Dioscorea dumetorum
Source: MapMan bin assignment (PLAZA 5.0)

Genes assigned to this bin (1):
- DDU486G0106

MapMan bin: RNA processing > messenger ribonucleoparticle (mRNP) export > TREX-2 mRNP trafficking complex > component PCID2/Thp1
Identifier: 16.10.2.2
Parent bin: RNA processing > messenger ribonucleoparticle (mRNP) export > TREX-2 mRNP trafficking complex
